Ndufaf3
Organism: Mus musculus (translated from human by orthology)
Identifier: Q9JKL4
Protein name: NADH dehydrogenase [ubiquinone] 1 alpha subcomplex assembly factor 3

Regulation collected from pathway and interaction resources:
1. Nr1i2 (Nuclear receptor subfamily 1 group I member 2) induces transcription of Ndufaf3 [HTRI, HTRIdb, DoRothEA confidence D; PMID 19129222]
2. Binding partners, no direction known: Ndufaf4 [HINT, HuRI, IntAct; PMID 24344204, 25910212, 27499296, 33961781, 25416956, 32296183]; Snrpa [HuRI, IntAct; PMID 25416956, 32296183]